Vesicle trafficking > anterograde trafficking > Coat protein II (COPII) coatomer machinery > coat protein complex > Sec23/24 cargo adaptor subcomplex
Oryza sativa Japonica Group, MapMan bin assignment (MapMan store resource 541)

Identifier: 22.1.1.1.3
Parent bin: Vesicle trafficking > anterograde trafficking > Coat protein II (COPII) coatomer machinery > coat protein complex
Child terms with annotated genes: Vesicle trafficking > anterograde trafficking > Coat protein II (COPII) coatomer machinery > coat protein complex > Sec23/24 cargo adaptor subcomplex > component Sec23 (4); Vesicle trafficking > anterograde trafficking > Coat protein II (COPII) coatomer machinery > coat protein complex > Sec23/24 cargo adaptor subcomplex > component Sec24 (3)

Vesicle trafficking > anterograde trafficking > Coat protein II (COPII) coatomer machinery > coat protein complex > Sec23/24 cargo adaptor subcomplex > component Sec23 (4):
LOC4345819, LOC4334068, LOC4347283, LOC4350403

Vesicle trafficking > anterograde trafficking > Coat protein II (COPII) coatomer machinery > coat protein complex > Sec23/24 cargo adaptor subcomplex > component Sec24 (3):
- LOC4334998 (protein transport protein SEC24 A)
- LOC4350517 (protein transport protein SEC24 B)
- LOC4352115 (protein transport protein SEC24 B)
